Pathway: beta-Lactam resistance - Mariprofundus aestuarium
KEGG pathway maes01501
Organism: Mariprofundus aestuarium (Prokaryotes > Bacteria > other Pseudomonadota > Mariprofundus)
Genes are placed on KEGG's reference pathway by orthology. The organism may not use every step.
Class: Human Diseases > Drug resistance: antimicrobial

[Interactions and regulation (reference wiring, genes placed by orthology)]
  beta-Lactam antibiotics inhibits Ga0123461_0517 [mrcA], Ga0123461_0080 [mrdA], Ga0123461_0413 [ftsI] and the complex of Ga0123461_0817 [acrB]/Ga0123461_1047 [acrB]/Ga0123461_2230 [acrB] + Ga0123461_0816 [acrA]/Ga0123461_1046 [acrA]/Ga0123461_2231 [acrA] + Ga0123461_0671 [tolC]/Ga0123461_1045 [tolC].
  beta-Lactam antibiotics indirectly activates Ga0123461_0368 [ampG].
  Ga0123461_0368 [ampG] indirectly activates Ga0123461_2139 [nagZ].

[Genes]
  Ga0123461_0368: MFS transporter, PAT family, beta-lactamase induction signal transducer AmpG [K08218]
  Ga0123461_2139: beta-N-acetylhexosaminidase [K01207; EC 3.2.1.52]
  Ga0123461_0816: membrane fusion protein, multidrug efflux system [K03585]
  Ga0123461_1046: RND family efflux transporter, MFP subunit [K03585]
  Ga0123461_2231: membrane fusion protein, multidrug efflux system [K03585]
  Ga0123461_0817: multidrug efflux pump [K18138]
  Ga0123461_1047: Multidrug efflux pump subunit AcrB [K18138]
  Ga0123461_2230: multidrug efflux pump [K18138]
  Ga0123461_0671: Outer membrane efflux protein [K12340]
  Ga0123461_1045: Outer membrane protein TolC [K12340]
  Ga0123461_0517: penicillin-binding protein 1A [K05366; EC 2.4.99.28, 3.4.16.4]
  Ga0123461_0080: penicillin-binding protein 2 [K05515; EC 3.4.16.4]
  Ga0123461_0413: peptidoglycan synthetase FtsI [K03587; EC 3.4.16.4]
